Lipoprotein biosynthesis (diacylglyceryl transfer) in Candidatus Borrelia tachyglossi

Class: Protein modification. Proteins placed by automatic annotation (unreviewed entries).

Member: phosphatidylglycerol--prolipoprotein diacylglyceryl transferase (EC 2.5.1.145). Genes: lgt (CR532_01850, A0A2S1LWV6)
  L-cysteinyl-[prolipoprotein] + a 1,2-diacyl-sn-glycero-3-phospho-(1'-sn-glycerol) = an S-1,2-diacyl-sn-glyceryl-L-cysteinyl-[prolipoprotein] + sn-glycerol 1-phosphate + H(+) [RHEA:56712]
